Lipid IV(A) biosynthesis in Salinarimonas soli

Class: Glycolipid biosynthesis. Proteins placed by automatic annotation (unreviewed entries).

Sub-pathway: lipid IV(A) from (3R)-3-hydroxytetradecanoyl-[acyl-carrier-protein] and UDP-N-acetyl-alpha-D-glucosamine
Step 1 of 6: acyl-[acyl-carrier-protein]--UDP-N-acetylglucosamine O-acyltransferase (EC 2.3.1.129). Genes: lpxA (F0L46_12125, A0A5B2VD63)
  a (3R)-hydroxyacyl-[ACP] + UDP-N-acetyl-alpha-D-glucosamine = a UDP-3-O-[(3R)-3-hydroxyacyl]-N-acetyl-alpha-D-glucosamine + holo-[ACP] [RHEA:67812]
Step 2 of 6: UDP-3-O-acyl-N-acetylglucosamine deacetylase (EC 3.5.1.108). Genes: lpxC (F0L46_01180, A0A5B2VZB9)
  a UDP-3-O-[(3R)-3-hydroxyacyl]-N-acetyl-alpha-D-glucosamine + H2O = a UDP-3-O-[(3R)-3-hydroxyacyl]-alpha-D-glucosamine + acetate [RHEA:67816]
Step 6 of 6: tetraacyldisaccharide 4'-kinase (EC 2.7.1.130). Genes: lpxK (F0L46_16155, A0A5B2VCQ3)
  a lipid A disaccharide + ATP = a lipid IVA + ADP + H(+) [RHEA:67840]
